Pathway: RNA polymerase - Glutamicibacter sp. ZJUTW
KEGG pathway glu03020
Organism: Glutamicibacter sp. ZJUTW (Prokaryotes > Bacteria > Actinomycetota > Glutamicibacter)
The steps and any description are KEGG's general ones. This genome's genes are matched to them by orthology.
Class: Genetic Information Processing > Transcription

[Genes]
  F0M17_11605: DNA-directed RNA polymerase subunit beta [K03043; EC 2.7.7.6]
  F0M17_11600: DNA-directed RNA polymerase subunit beta' [K03046; EC 2.7.7.6]
  F0M17_11420: DNA-directed RNA polymerase subunit alpha [K03040; EC 2.7.7.6]
  F0M17_08600: DNA-directed RNA polymerase subunit omega [K03060; EC 2.7.7.6]
